L-tryptophan biosynthesis in Roseovarius tolerans

Class: Amino-acid biosynthesis. Proteins placed by automatic annotation (unreviewed entries).

Sub-pathway: L-tryptophan from chorismate
Step 1 of 5: anthranilate synthase (EC 4.1.3.27). Genes: trpE (ROTO_06150, A0A0L6CYG3)
  chorismate + L-glutamine = anthranilate + pyruvate + L-glutamate + H(+) [RHEA:21732]
Step 2 of 5: anthranilate phosphoribosyltransferase (EC 2.4.2.18). Genes: trpD (ROTO_17980, A0A0L6CVU3)
  N-(5-phospho-beta-D-ribosyl)anthranilate + diphosphate = 5-phospho-alpha-D-ribose 1-diphosphate + anthranilate [RHEA:11768]
Step 3 of 5: phosphoribosylanthranilate isomerase (EC 5.3.1.24). Genes: trpF (ROTO_16550, A0A0L6CVV6)
  N-(5-phospho-beta-D-ribosyl)anthranilate = 1-(2-carboxyphenylamino)-1-deoxy-D-ribulose 5-phosphate [RHEA:21540]
Step 4 of 5: indole-3-glycerol-phosphate synthase (EC 4.1.1.48). Genes: trpC (ROTO_17990, A0A0L6CUZ2)
  1-(2-carboxyphenylamino)-1-deoxy-D-ribulose 5-phosphate + H(+) = (1S,2R)-1-C-(indol-3-yl)glycerol 3-phosphate + CO2 + H2O [RHEA:23476]
Step 5 of 5: tryptophan synthase (EC 4.2.1.20). Genes: trpB (ROTO_16530, A0A0L6CWD4), trpA (ROTO_08330, A0A0L6CXT6)
  (1S,2R)-1-C-(indol-3-yl)glycerol 3-phosphate + L-serine = D-glyceraldehyde 3-phosphate + L-tryptophan + H2O [RHEA:10532]
